# Fatty acid elongation - Tetranychus urticae (two-spotted spider mite)
KEGG pathway tut00062
Organism: Tetranychus urticae (two-spotted spider mite) (Eukaryotes > Animals > other Arthropods > Chelicerates)
Genes are placed on KEGG's reference pathway by orthology. The organism may not use every step.
Class: Metabolism > Lipid metabolism

Fatty acid elongation in mitochondria (module M00085, complete in this genome)
(1) Acyl-CoA + Acetyl-CoA => 3-Oxoacyl-CoA. Acyl-CoA + Acetyl-CoA <=> CoA + 3-Oxoacyl-CoA (R00391, EC 2.3.1.16). Catalysed by acetyl-CoA acyltransferase: Mtpbeta (107367976).
(2) 3-Oxoacyl-CoA <=> (3S)-3-Hydroxyacyl-CoA. (3S)-3-Hydroxyacyl-CoA + NAD+ <=> 3-Oxoacyl-CoA + NADH + H+ (R01778, EC 1.1.1.211, 1.1.1.35). Catalysed by 3-hydroxyacyl-CoA dehydrogenase: 107363024, 107363252; enoyl-CoA hydratase / long-chain 3-hydroxyacyl-CoA dehydrogenase: Mtpalpha (107359547).
(3) (3S)-3-Hydroxyacyl-CoA <=> trans-2,3-Dehydroacyl-CoA. (3S)-3-Hydroxyacyl-CoA <=> trans-2,3-Dehydroacyl-CoA + H2O (R02685, EC 4.2.1.17). Catalysed by enoyl-CoA hydratase: Echs1 (107360075); enoyl-CoA hydratase / long-chain 3-hydroxyacyl-CoA dehydrogenase: Mtpalpha.
(4) trans-2,3-Dehydroacyl-CoA => Acyl-CoA. Acyl-CoA + NADP+ <=> trans-2,3-Dehydroacyl-CoA + NADPH + H+ (R07162, EC 1.3.1.38). Catalysed by mitochondrial enoyl-[acyl-carrier protein] reductase / trans-2-enoyl-CoA reductase: 107361729, 107361992.
(5) From the substrate of step 1: Butanoyl-CoA + Acetyl-CoA => 3-Oxohexanoyl-CoA. Acetyl-CoA + Butanoyl-CoA <=> CoA + 3-Oxohexanoyl-CoA (R01177, EC 2.3.1.16). Catalysed by acetyl-CoA acyltransferase: Mtpbeta.
(6) 3-Oxohexanoyl-CoA <=> (S)-Hydroxyhexanoyl-CoA. (S)-Hydroxyhexanoyl-CoA + NAD+ <=> 3-Oxohexanoyl-CoA + NADH + H+ (R04748, EC 1.1.1.211, 1.1.1.35). Catalysed by 3-hydroxyacyl-CoA dehydrogenase: 107363024, 107363252; enoyl-CoA hydratase / long-chain 3-hydroxyacyl-CoA dehydrogenase: Mtpalpha.
(7) (S)-Hydroxyhexanoyl-CoA <=> trans-Hex-2-enoyl-CoA. (S)-Hydroxyhexanoyl-CoA <=> trans-Hex-2-enoyl-CoA + H2O (R04749, EC 4.2.1.17). Catalysed by enoyl-CoA hydratase: Echs1; enoyl-CoA hydratase / long-chain 3-hydroxyacyl-CoA dehydrogenase: Mtpalpha.
(8) trans-Hex-2-enoyl-CoA => Hexanoyl-CoA. trans-Hex-2-enoyl-CoA + NADPH + H+ <=> Hexanoyl-CoA + NADP+ (R06985, EC 1.3.1.38). Catalysed by mitochondrial enoyl-[acyl-carrier protein] reductase / trans-2-enoyl-CoA reductase: 107361729, 107361992.
(9) Hexanoyl-CoA + Acetyl-CoA => 3-Oxooctanoyl-CoA. Hexanoyl-CoA + Acetyl-CoA <=> CoA + 3-Oxooctanoyl-CoA (R04747, EC 2.3.1.16). Catalysed by acetyl-CoA acyltransferase: Mtpbeta.
(10) 3-Oxooctanoyl-CoA <=> (S)-3-Hydroxyoctanoyl-CoA. (S)-3-Hydroxyoctanoyl-CoA + NAD+ <=> 3-Oxooctanoyl-CoA + NADH + H+ (R04745, EC 1.1.1.211, 1.1.1.35). Catalysed by 3-hydroxyacyl-CoA dehydrogenase: 107363024, 107363252; enoyl-CoA hydratase / long-chain 3-hydroxyacyl-CoA dehydrogenase: Mtpalpha.
(11) (S)-3-Hydroxyoctanoyl-CoA <=> trans-Oct-2-enoyl-CoA. (S)-3-Hydroxyoctanoyl-CoA <=> trans-Oct-2-enoyl-CoA + H2O (R04746, EC 4.2.1.17). Catalysed by enoyl-CoA hydratase: Echs1; enoyl-CoA hydratase / long-chain 3-hydroxyacyl-CoA dehydrogenase: Mtpalpha.
(12) trans-Oct-2-enoyl-CoA => Octanoyl-CoA. Octanoyl-CoA + NADP+ <=> trans-Oct-2-enoyl-CoA + NADPH + H+ (R03776, EC 1.3.1.38). Catalysed by mitochondrial enoyl-[acyl-carrier protein] reductase / trans-2-enoyl-CoA reductase: 107361729, 107361992.
(13) Octanoyl-CoA + Acetyl-CoA => 3-Oxodecanoyl-CoA. Octanoyl-CoA + Acetyl-CoA <=> CoA + 3-Oxodecanoyl-CoA (R03778, EC 2.3.1.16). Catalysed by acetyl-CoA acyltransferase: Mtpbeta.
(14) 3-Oxodecanoyl-CoA <=> (S)-Hydroxydecanoyl-CoA. (S)-Hydroxydecanoyl-CoA + NAD+ <=> 3-Oxodecanoyl-CoA + NADH + H+ (R04743, EC 1.1.1.211, 1.1.1.35). Catalysed by 3-hydroxyacyl-CoA dehydrogenase: 107363024, 107363252; enoyl-CoA hydratase / long-chain 3-hydroxyacyl-CoA dehydrogenase: Mtpalpha.
(15) (S)-Hydroxydecanoyl-CoA <=> trans-Dec-2-enoyl-CoA. (S)-Hydroxydecanoyl-CoA <=> trans-Dec-2-enoyl-CoA + H2O (R04744, EC 4.2.1.17). Catalysed by enoyl-CoA hydratase: Echs1; enoyl-CoA hydratase / long-chain 3-hydroxyacyl-CoA dehydrogenase: Mtpalpha.
(16) trans-Dec-2-enoyl-CoA => Decanoyl-CoA. Decanoyl-CoA + NADP+ <=> trans-Dec-2-enoyl-CoA + NADPH + H+ (R04753, EC 1.3.1.38). Catalysed by mitochondrial enoyl-[acyl-carrier protein] reductase / trans-2-enoyl-CoA reductase: 107361729, 107361992.
(17) Decanoyl-CoA + Acetyl-CoA => 3-Oxododecanoyl-CoA. Decanoyl-CoA + Acetyl-CoA <=> CoA + 3-Oxododecanoyl-CoA (R04742, EC 2.3.1.16). Catalysed by acetyl-CoA acyltransferase: Mtpbeta.
(18) 3-Oxododecanoyl-CoA <=> (S)-3-Hydroxydodecanoyl-CoA. (S)-3-Hydroxydodecanoyl-CoA + NAD+ <=> 3-Oxododecanoyl-CoA + NADH + H+ (R04741, EC 1.1.1.211, 1.1.1.35). Catalysed by 3-hydroxyacyl-CoA dehydrogenase: 107363024, 107363252; enoyl-CoA hydratase / long-chain 3-hydroxyacyl-CoA dehydrogenase: Mtpalpha.
(19) (S)-3-Hydroxydodecanoyl-CoA <=> 2-trans-Dodecenoyl-CoA. (S)-3-Hydroxydodecanoyl-CoA <=> 2-trans-Dodecenoyl-CoA + H2O (R04170, EC 4.2.1.17). Catalysed by enoyl-CoA hydratase: Echs1; enoyl-CoA hydratase / long-chain 3-hydroxyacyl-CoA dehydrogenase: Mtpalpha.
(20) 2-trans-Dodecenoyl-CoA => Lauroyl-CoA. Lauroyl-CoA + NADP+ <=> 2-trans-Dodecenoyl-CoA + NADPH + H+ (R03856, EC 1.3.1.38). Catalysed by mitochondrial enoyl-[acyl-carrier protein] reductase / trans-2-enoyl-CoA reductase: 107361729, 107361992.
(21) Lauroyl-CoA + Acetyl-CoA => 3-Oxotetradecanoyl-CoA. Lauroyl-CoA + Acetyl-CoA <=> CoA + 3-Oxotetradecanoyl-CoA (R03858, EC 2.3.1.16). Catalysed by acetyl-CoA acyltransferase: Mtpbeta.
(22) 3-Oxotetradecanoyl-CoA <=> (S)-3-Hydroxytetradecanoyl-CoA. (S)-3-Hydroxytetradecanoyl-CoA + NAD+ <=> 3-Oxotetradecanoyl-CoA + NADH (R04739, EC 1.1.1.211, 1.1.1.35). Catalysed by 3-hydroxyacyl-CoA dehydrogenase: 107363024, 107363252; enoyl-CoA hydratase / long-chain 3-hydroxyacyl-CoA dehydrogenase: Mtpalpha.
(23) (S)-3-Hydroxytetradecanoyl-CoA <=> trans-Tetradec-2-enoyl-CoA. (S)-3-Hydroxytetradecanoyl-CoA <=> trans-Tetradec-2-enoyl-CoA + H2O (R04740, EC 4.2.1.17). Catalysed by enoyl-CoA hydratase: Echs1; enoyl-CoA hydratase / long-chain 3-hydroxyacyl-CoA dehydrogenase: Mtpalpha.
(24) trans-Tetradec-2-enoyl-CoA => Tetradecanoyl-CoA. Tetradecanoyl-CoA + NADP+ <=> trans-Tetradec-2-enoyl-CoA + NADPH + H+ (R03989, EC 1.3.1.38). Catalysed by mitochondrial enoyl-[acyl-carrier protein] reductase / trans-2-enoyl-CoA reductase: 107361729, 107361992.
(25) Tetradecanoyl-CoA + Acetyl-CoA => 3-Oxopalmitoyl-CoA. Tetradecanoyl-CoA + Acetyl-CoA <=> CoA + 3-Oxopalmitoyl-CoA (R03991, EC 2.3.1.16). Catalysed by acetyl-CoA acyltransferase: Mtpbeta.
(26) 3-Oxopalmitoyl-CoA <=> (S)-3-Hydroxyhexadecanoyl-CoA. (S)-3-Hydroxyhexadecanoyl-CoA + NAD+ <=> 3-Oxopalmitoyl-CoA + NADH + H+ (R04737, EC 1.1.1.211, 1.1.1.35). Catalysed by 3-hydroxyacyl-CoA dehydrogenase: 107363024, 107363252; enoyl-CoA hydratase / long-chain 3-hydroxyacyl-CoA dehydrogenase: Mtpalpha.
(27) (S)-3-Hydroxyhexadecanoyl-CoA <=> trans-Hexadec-2-enoyl-CoA. (S)-3-Hydroxyhexadecanoyl-CoA <=> trans-Hexadec-2-enoyl-CoA + H2O (R04738, EC 4.2.1.17). Catalysed by enoyl-CoA hydratase: Echs1; enoyl-CoA hydratase / long-chain 3-hydroxyacyl-CoA dehydrogenase: Mtpalpha.
(28) trans-Hexadec-2-enoyl-CoA => Palmitoyl-CoA. Palmitoyl-CoA + NADP+ <=> trans-Hexadec-2-enoyl-CoA + NADPH + H+ (R01278, EC 1.3.1.38). Catalysed by mitochondrial enoyl-[acyl-carrier protein] reductase / trans-2-enoyl-CoA reductase: 107361729, 107361992.

Further reactions
Palmitoyl-CoA => Hexadecanoic acid. Palmitoyl-CoA + H2O <=> CoA + Hexadecanoic acid (R01274, EC 3.1.2.22). Catalysed by palmitoyl-protein thioesterase: 107363576, 107369975, 107369976, 107370033.
Malonyl-CoA + Very-long-chain acyl-CoA => Very-long-chain 3-oxoacyl-CoA. Very-long-chain acyl-CoA + Malonyl-CoA <=> Very-long-chain 3-oxoacyl-CoA + CO2 + CoA (R10825, EC 2.3.1.199). Catalysed by elongation of very long chain fatty acids protein 6: 107362910, 107365107, 107371763, 107368612, 107365938; elongation of very long chain fatty acids protein 1: 107359721, 107363070, 107371135, 107369340, 107371905; elongation of very long chain fatty acids protein 4: 107359173, 107364319, 107369823; elongation of very long chain fatty acids protein 7: 107365149, 107359998, 107362953, 107365666.
Very-long-chain 3-oxoacyl-CoA => Very-long-chain (3R)-3-hydroxyacyl-CoA. Very-long-chain (3R)-3-hydroxyacyl-CoA + NADP+ <=> Very-long-chain 3-oxoacyl-CoA + NADPH + H+ (R10826, EC 1.1.1.330). Catalysed by 17beta-estradiol 17-dehydrogenase / very-long-chain 3-oxoacyl-CoA reductase: 107360802.
Very-long-chain (3R)-3-hydroxyacyl-CoA => Very-long-chain trans-2,3-dehydroacyl-CoA. Very-long-chain (3R)-3-hydroxyacyl-CoA <=> Very-long-chain trans-2,3-dehydroacyl-CoA + H2O (R10827, EC 4.2.1.134). Catalysed by very-long-chain (3R)-3-hydroxyacyl-CoA dehydratase: Hacd1 (107364580), Hacd2 (107368497), 107368141.
Very-long-chain trans-2,3-dehydroacyl-CoA => Long-chain acyl-CoA. Very-long-chain acyl-CoA + NADP+ <=> Very-long-chain trans-2,3-dehydroacyl-CoA + NADPH + H+ (R10828, EC 1.3.1.93). Catalysed by very-long-chain enoyl-CoA reductase: Sc2 (107369209).

Modules complete in this genome
Fatty acid elongation in endoplasmic reticulum (M00415)
Fatty acid elongation in mitochondria (M00085)
